Organism: Manihot esculenta
Source: MapMan bin assignment (MapMan store resource 540)

Genes assigned to this bin (1):
- LOC110603882 (probable trafficking protein particle complex subunit 13 homolog)

MapMan bin: Vesicle trafficking > multi-pathway trafficking regulation > vesicle tethering > TRAPP-II complex-specific components > component TRAPPC13
Identifier: 22.5.2.6.4
Parent bin: Vesicle trafficking > multi-pathway trafficking regulation > vesicle tethering > TRAPP-II complex-specific components
